Lipoprotein biosynthesis (signal peptide cleavage) in Caballeronia novacaledonica

Class: Protein modification. Proteins placed by automatic annotation (unreviewed entries).

Other members. Genes: lspA (NOV72_05315, A0A2U3ID20)
